Pentose and glucuronate interconversion in Paenibacillus swuensis

Class: Carbohydrate metabolism. Proteins placed by automatic annotation (unreviewed entries).

Member: mannonate dehydratase (EC 4.2.1.8). Genes: uxuA (SY83_00695, A0A172TDT5)
  D-mannonate = 2-dehydro-3-deoxy-D-gluconate + H2O [RHEA:20097]
Member: glucuronate isomerase (EC 5.3.1.12). Genes: uxaC (SY83_21205, A0A172TMW9)
  aldehydo-D-galacturonate = keto-D-tagaturonate [RHEA:27702]
  D-glucuronate = D-fructuronate [RHEA:13049]
